MapMan bin: Lipid metabolism > fatty acid biosynthesis > acetyl-CoA carboxylation > polymeric acetyl-CoA carboxylase complex
Species: Tarenaya hassleriana
Database: MapMan bin assignment (PLAZA 5.0)
Identifier: 5.1.3.2
Parent bin: Lipid metabolism > fatty acid biosynthesis > acetyl-CoA carboxylation
Child terms with annotated genes: Lipid metabolism > fatty acid biosynthesis > acetyl-CoA carboxylation > polymeric acetyl-CoA carboxylase complex > carboxyltransferase subunit alpha (2); Lipid metabolism > fatty acid biosynthesis > acetyl-CoA carboxylation > polymeric acetyl-CoA carboxylase complex > BC-BCCP-BADC subcomplex (9)

Lipid metabolism > fatty acid biosynthesis > acetyl-CoA carboxylation > polymeric acetyl-CoA carboxylase complex > carboxyltransferase subunit alpha (2):
THA.LOC104805781, THA.LOC104806526

Lipid metabolism > fatty acid biosynthesis > acetyl-CoA carboxylation > polymeric acetyl-CoA carboxylase complex > BC-BCCP-BADC subcomplex (9):
- THA.LOC104808914
- THA.LOC104815314
- THA.LOC104822334
- THA.LOC104802957
- THA.LOC104818035
- THA.LOC104827172
- THA.LOC104802971
- THA.LOC104810498
- THA.LOC104810130
